Reactions with no subsystem in Fusarium venenatum (part 7 of 8)
Subsystem of Fusarium venenatum A3/5 draft: iJB1325 (CBS 513.88) transferred, no curation (MGuo-Lab/Fvenenatum-GEM), a genome-scale metabolic model of Fusarium venenatum. It holds 1494 reactions and 886 genes.

1057. L-Xylulose reductase (NAD), EC 1.1.1.10
   L-Xylulose + NADH ⇌ NAD+ + Xylitol  (cytoplasm)
   Genes: EDB82DRAFT_102287 or EDB82DRAFT_102287

1058. D-Arabinose 1-dehydrogenase [NAD(P)+], EC 1.1.1.117
   D-Arabinono-1,4-lactone + NADPH ⇌ D-Arabinose + NADP+  (cytoplasm)
   Genes: EDB82DRAFT_507613

1059. Galacturonokinase, EC 2.7.1.44
   ATP + D-Galacturonate → ADP + 1-Phospho-alpha-D-glucuronate  (cytoplasm)

1060. Galacturonate-1-phosphate uridylyl transferase
   1-Phospho-alpha-D-glucuronate + UTP → Pyrophosphate + UDP-D-galacturonate  (cytoplasm)

1061. UDP-D-galactose dehydrogenase, EC 1.1.1.-
   2 NADH + UDP-D-galacturonate ⇌ H2O + 2 NAD+ + UDP-galactose (pyranose)  (cytoplasm)

1062. UDPglucose 4-epimerase, EC 5.1.3.2
   UDP-galactose (pyranose) ⇌ UDPglucose  (cytoplasm)
   Genes: A0A2L2U273

1063. UDP-glucose-hexose-1-phosphate uridylyltransferase, EC 2.7.7.12
   alpha-D-Galactose 1-phosphate + UDPglucose ⇌ alpha-D-Glucose 1-phosphate + UDP-galactose (pyranose)  (cytoplasm)
   Genes: EDB82DRAFT_293233

1064. UTP-glucose-1-phosphate uridylyltransferase (UDP glucose pyrophosphorylase), EC 2.7.7.9
   alpha-D-Glucose 1-phosphate + UTP → Pyrophosphate + UDPglucose  (cytoplasm)
   Genes: EDB82DRAFT_552581

1065. Alpha,alpha-trehalose-phosphate synthase (UDP-forming) 1 (tpsA, tpsB), EC 2.4.1.15
   alpha-D-Glucose 6-phosphate + UDPglucose → Trehalose 6-phosphate + UDP  (cytoplasm)
   Genes: EDB82DRAFT_480624 or EDB82DRAFT_480624 or EDB82DRAFT_480624

1066. Trehalose-phosphatase, EC 3.1.3.12
   H2O + Trehalose 6-phosphate → Orthophosphate + alpha,alpha-Trehalose  (cytoplasm)
   Genes: EDB82DRAFT_251203 or EDB82DRAFT_437228 or EDB82DRAFT_437228

1067. Alpha,alpha-trehalase, EC 3.2.1.28
   H2O + alpha,alpha-Trehalose → 2 D-Glucose  (cytoplasm)
   Genes: EDB82DRAFT_27318

1068. Non enzymatic reaction
   D-Glucose → 0.33 alpha-D-Glucose + 0.67 beta-D-Glucose  (cytoplasm)

1069. Aldose 1-epimerase, EC 5.1.3.3
   alpha-D-Glucose ⇌ beta-D-Glucose  (cytoplasm)
   Genes: EDB82DRAFT_326495

1070. Glucokinase, EC 2.7.1.2
   ATP + beta-D-Glucose → ADP + beta-D-Glucose 6-phosphate  (cytoplasm)
   Genes: A0A2L2TNQ8

1071. Glucose-6-phosphate 1-epimerase, EC 5.1.3.15
   alpha-D-Glucose 6-phosphate ⇌ beta-D-Glucose 6-phosphate  (cytoplasm)
   Genes: EDB82DRAFT_533302

1072. Glucose oxidase, EC 1.1.3.4
   Oxygen + beta-D-Glucose → D-Glucono-1,5-lactone + Hydrogen peroxide  (cytoplasm)

1073. Spontaneous hydrolysis of the lactone
   D-Glucono-1,5-lactone + H2O → D-Gluconate  (cytoplasm)

1074. Gluconokinase, EC 2.7.1.12
   ATP + D-Gluconate → ADP + 6-Phospho-D-gluconate  (cytoplasm)
   Genes: A0A2L2T570

1075. Phosphogluconate dehydrogenase (decarboxylating), EC 1.1.1.44
   6-Phospho-D-gluconate + NADP+ → CO2 + NADPH + D-Ribulose 5-phosphate  (cytoplasm)
   Genes: A0A2L2THI9 or EDB82DRAFT_165669

1076. Alkaline phosphatase, EC 3.1.3.1, 3.1.3.2
   6-Phospho-D-gluconate + H2O → D-Gluconate + Orthophosphate  (cytoplasm)
   Genes: A0A2L2TEE6 or A0A2L2TXL4 or EDB82DRAFT_568121 or EDB82DRAFT_545530 or A0A2L2THU4 or EDB82DRAFT_568121 or EDB82DRAFT_110587 or EDB82DRAFT_568121

1077. D-Gluconate dehydratase, EC 4.2.1.39
   D-Gluconate ⇌ H2O + 2-Dehydro-3-deoxy-D-gluconate  (cytoplasm)
   Genes: A0A2L2TH00

1078. D-mannonic acid dehydratase
   D-mannonic acid ⇌ H2O + 2-Dehydro-3-deoxy-D-gluconate  (cytoplasm)
   Genes: A0A2L2TH00

1079. Hexokinase, EC 2.7.1.1
   ATP + alpha-D-Glucose → ADP + alpha-D-Glucose 6-phosphate  (cytoplasm)
   Genes: EDB82DRAFT_107121 or A0A2L2SV92

1080. Glucose 6-phosphate 1-dehydrogenase, EC 1.1.1.49
   alpha-D-Glucose 6-phosphate + NADP+ → D-Glucono-1,5-lactone 6-phosphate + NADPH  (cytoplasm)
   Genes: A0A2L2TKN9

1081. 6-Phosphogluconolactonase, EC 3.1.1.31
   D-Glucono-1,5-lactone 6-phosphate + H2O → 6-Phospho-D-gluconate  (cytoplasm)
   Genes: EDB82DRAFT_430537

1082. Phosphoglucomutase, EC 5.4.2.2
   alpha-D-Glucose 6-phosphate ⇌ alpha-D-Glucose 1-phosphate  (cytoplasm)
   Genes: EDB82DRAFT_111421

1083. Myo-inositol-1-phosphate synthase, EC 5.5.1.4
   alpha-D-Glucose 6-phosphate ⇌ 1L-myo-Inositol 1-phosphate  (cytoplasm)
   Genes: EDB82DRAFT_25275

1084. Myo-inositol-1(or 4)-monophosphatase, EC 3.1.3.25
   H2O + 1L-myo-Inositol 1-phosphate → myo-Inositol + Orthophosphate  (cytoplasm)
   Genes: A0A2L2TGP5

1085. Phosphatidylinositol synthase, EC 2.7.8.11
   CDP-diacylglycerol + myo-Inositol ⇌ CMP + 1-Phosphatidyl-D-myo-inositol  (cytoplasm)
   Genes: EDB82DRAFT_514026

1086. 1-phosphatidylinositol 3-kinase/phosphoinositide 3-kinase, EC 2.7.1.137
   ATP + 1-Phosphatidyl-D-myo-inositol → ADP + 1-Phosphatidyl-1D-myo-inositol 3-phosphate  (cytoplasm)
   Genes: A0A2L2STP0 or EDB82DRAFT_121660

1087. Inositol oxygenase, EC 1.13.99.1
   myo-Inositol + Oxygen → D-Glucuronate + H2O  (cytoplasm)
   Genes: EDB82DRAFT_421912

1088. Glucuronate reductase
   D-Glucuronate + NADPH → Intracellular protons + L-gulonate + NADP+  (cytoplasm)
   Genes: EDB82DRAFT_314311

1089. ?
   L-gulonate → 2-Keto-L-gulonate  (cytoplasm)

1090. 2-keto-l-gulonate reductase (NADH)
   2-Keto-L-gulonate + NADH → L-Idonate + NAD+  (cytoplasm)
   Genes: A0A2L2T8K3 or A0A2L2T8K3

1091. L-idonate 5-dehydrogenase, EC 1.1.1.366
   L-Idonate + NAD+ → 5-dehydro-D-gluconic acid + NADH  (cytoplasm)
   Genes: EDB82DRAFT_535779 or EDB82DRAFT_535779

1092. 5DDGA reductase
   5-dehydro-D-gluconic acid + NADPH → D-Gluconate + NADP+  (cytoplasm)

1093. 2-keto-L-gulonate reductase (NADPH)
   2-Keto-L-gulonate + NADPH → L-Idonate + NADP+  (cytoplasm)
   Genes: EDB82DRAFT_467337

1094. D-Glucuronic acid dehydratase
   D-Glucuronate ⇌ 5-dehydro-4-deoxy-D-glucuronic acid + H2O  (cytoplasm)
   Genes: A0A2L2TH00

1095. 1,3-beta-Glucan synthase, EC 2.4.1.34
   2 UDPglucose → 1,3-beta-D-Glucan + 2 UDP  (cytoplasm)
   Genes: A0A2L2SU62

1096. 1,4-alpha-Glucan branching enzyme, EC 2.4.1.18
   UDPglucose → 1,4-alpha-D-Glucan + UDP  (cytoplasm)
   Genes: EDB82DRAFT_525393

1097. 1,3-alpha-Glucan (Pseudonigeran) synthase, EC 2.4.1.-
   2 UDPglucose → Pseudonigeran (1,3-alpha-glucan) + 2 UDP  (cytoplasm)
   Genes: EDB82DRAFT_527659 or EDB82DRAFT_525393

1098. 1,3-alpha-1,4-alpha-Glucan (Nigeran) synthase, EC 2.4.1.-
   UDPglucose → Nigeran (alpha-1,3-Glucose-alpha-1,4-Glucose) + UDP  (cytoplasm)
   Genes: EDB82DRAFT_527659 or EDB82DRAFT_525393

1099. Lumped reaction for biosynthesis of galactoglucomannan
   0.435 GDP-mannose + 0.13 UDPglucose + 0.435 UDP-galactose (pyranose) → 0.435 GDP + Galactoglucomannan + 0.565 UDP  (cytoplasm)

1100. Glycogen synthase, EC 2.4.1.11
   UDPglucose → Glycogen + UDP  (cytoplasm)
   Genes: EDB82DRAFT_476990 or EDB82DRAFT_558354

1101. Glycogen phosphorylase, EC 2.4.1.1
   Glycogen + Orthophosphate → alpha-D-Glucose 1-phosphate  (cytoplasm)
   Genes: EDB82DRAFT_478378

1102. UDP-GALp mutase
   UDP-galactose (pyranose) ⇌ UDP-galactose (furanose)  (cytoplasm)
   Genes: A0A2L2TEU2

1103. Hexokinase(mannokinase), EC 2.7.1.1
   ATP + D-Mannose → ADP + D-Mannose 6-phosphate  (cytoplasm)
   Genes: A0A2L2TNQ8 or EDB82DRAFT_107121 or A0A2L2TNQ8 or A0A2L2SV92

1104. Phosphomannomutase, EC 5.4.2.8
   alpha-D-Mannose 1-phosphate ⇌ D-Mannose 6-phosphate  (cytoplasm)
   Genes: EDB82DRAFT_505215

1105. Mannose-1-phosphate guanylyltransferase, EC 2.7.7.13
   GTP + alpha-D-Mannose 1-phosphate → GDP-mannose + Pyrophosphate  (cytoplasm)
   Genes: EDB82DRAFT_306479 or A0A2L2SU91

1106. L-Iditol 2-dehydrogenase (NAD-dependent sorbitol dehydrogenase), EC 1.1.1.14
   L-Iditol + NAD+ ⇌ NADH + L-Sorbose  (cytoplasm)
   Genes: EDB82DRAFT_535779

1107. D-Sorbitol dehydrogenase (acceptor), EC 1.1.99.21
   NADH + L-Sorbose ⇌ NAD+ + D-Sorbitol  (cytoplasm)
   Genes: EDB82DRAFT_102287 or EDB82DRAFT_511624 or EDB82DRAFT_102287 or EDB82DRAFT_222483 or EDB82DRAFT_511624 or EDB82DRAFT_102287

1108. L-xylo-3-hexulose reductase
   NADPH + L-xylo-3-hexulose ⇌ NADP+ + D-Sorbitol  (cytoplasm)
   Genes: EDB82DRAFT_20460

1109. Alpha-glucosidase (Maltase), EC 3.2.1.20
   H2O + Maltose → 2 alpha-D-Glucose  (cytoplasm)
   Genes: A0A2L2SZA6 or EDB82DRAFT_523634 or A0A2L2TUT4

1110. Beta-galactosidase, EC 3.2.1.23
   H2O + Lactose → D-Galactose + alpha-D-Glucose  (cytoplasm)
   Genes: EDB82DRAFT_170771

1111. aldose-1-epimerase, EC 5.1.3.3
   D-Galactose ⇌ beta-D-Galactose  (cytoplasm)
   Genes: EDB82DRAFT_326495

1112. aldose reductase, EC 1.1.1.21
   D-Galactose + NADPH ⇌ Galactitol + NADP+  (cytoplasm)
   Genes: EDB82DRAFT_498643 or EDB82DRAFT_65842 or EDB82DRAFT_498643

1113. galactitol dehydrogenase, EC 1.1.1.14
   Galactitol + NAD+ ⇌ NADH + L-xylo-3-hexulose  (cytoplasm)
   Genes: EDB82DRAFT_102287 or EDB82DRAFT_102287

1114. Galactokinase, EC 2.7.1.6
   ATP + D-Galactose → ADP + alpha-D-Galactose 1-phosphate  (cytoplasm)
   Genes: EDB82DRAFT_182305

1115. galactose-1-phosphate uridylyltransferase, EC 2.7.7.12
   alpha-D-Galactose 1-phosphate + UTP → Pyrophosphate + UDP-galactose (pyranose)  (cytoplasm)
   Genes: EDB82DRAFT_293233

1116. Galactose 1-dehydrogenase, EC 1.1.1.48
   D-Galactose + NAD+ ⇌ D-Galactono-1,4-lactone + NADH  (cytoplasm)
   Genes: EDB82DRAFT_485417 or EDB82DRAFT_486805

1117. 1,4-Lactonase (gamma-Lactonase), EC 3.1.1.25
   D-Galactono-1,4-lactone + H2O ⇌ D-Galactonate  (cytoplasm)
   Genes: A0A2L2TP20 or A0A2L2TYK4

1118. D-Galactonate dehydratase, EC 4.2.1.6
   D-Galactonate ⇌ 2-Dehydro-3-deoxy-D-galactonate + H2O  (cytoplasm)
   Genes: EDB82DRAFT_178896 or EDB82DRAFT_178896

1119. Dimethylterephthalate esterase
   Dimethylterephthalate + H2O ⇌ Methanol + Monomethylterephthalate  (cytoplasm)

1120. Dimethylterephthalate esterase
   H2O + Monomethylterephthalate ⇌ Methanol + Terephthalate  (cytoplasm)

1121. 1,4-dicarboxybenzoate 1,2-dioxygenase, EC 1.14.12.15
   NADPH + Oxygen + Terephthalate → (1R,6S)-Dihydroxycyclohexa-2,4-diene-1,4-dicarboxylate + NADP+  (cytoplasm)

1122. cis-4,5-dihydroxycyclohexa-1(6),2-diene-1,4-dicarboxylate:NADP+oxidoreductase (decarboxylating), EC 1.3.1.61
   (1R,6S)-Dihydroxycyclohexa-2,4-diene-1,4-dicarboxylate + NADP+ → CO2 + NADPH + Protocatechuate  (cytoplasm)

1123. Ferulate:CoA ligase (AMP-forming), EC 6.2.1.12
   ATP + CoA + Ferulic acid → AMP + trans-feruloyl-CoA + Pyrophosphate  (cytoplasm)
   Genes: A0A2L2TNI8 or EDB82DRAFT_13023

1124. trans-feruloyl-CoA hydratase, EC 4.2.1.101
   trans-feruloyl-CoA + H2O ⇌ 4-Hydroxy-3-methoxyphenyl-beta-hydroxypropanoyl-CoA  (cytoplasm)

1125. benzonitrilase, EC 3.5.5.1
   Benzonitrile + 2 H2O → Benzoic acid + Ammonia  (cytoplasm)
   Genes: EDB82DRAFT_487986 or EDB82DRAFT_487986 or EDB82DRAFT_491219 or EDB82DRAFT_473742 or EDB82DRAFT_483227 or EDB82DRAFT_487986 or EDB82DRAFT_202737 or A0A2L2TQR2 or EDB82DRAFT_493962

1126. benzoate 4-monooxygenase (benzoate-para-hydroxylase A, bphA), EC 1.14.13.12
   Benzoic acid + NADPH + Oxygen → 4-Hydroxybenzoic acid + H2O + NADP+  (cytoplasm)
   Genes: (A0A2L2TIR6 and EDB82DRAFT_543805) or A0A2L2TIR6

1127. NAD-benzaldehyde dehydrogenase, EC 1.2.1.6
   Benzaldehyde + H2O + NAD+ ⇌ Benzoic acid + NADH  (cytoplasm)
   Genes: EDB82DRAFT_490633 or EDB82DRAFT_490633

1128. NADP-benzaldehyde dehydrogenase, EC 1.2.1.7
   Benzaldehyde + H2O + NADP+ ⇌ Benzoic acid + NADPH  (cytoplasm)

1129. asperrubrol synthesis
   Benzoic acid → Asperrubrol  (cytoplasm)

1130. indole monooxygenase
   Indole + NADPH + Oxygen → Indoxyl + H2O + NADP+  (cytoplasm)

1131. 3-hydroxyindoxyl dioxygenase
   Indoxyl + Oxygen → N-Formylanthranilate  (cytoplasm)

1132. Salicylate hydroxylase, EC 1.14.13.1
   NADPH + Oxygen + Salicylate → Catechol + CO2 + H2O + NADP+  (cytoplasm)
   Genes: A0A2L2TTW4 or A0A2L2TTW4 or EDB82DRAFT_443067 or EDB82DRAFT_510466 or EDB82DRAFT_579577 or EDB82DRAFT_427640 or A0A2L2TCS0 or A0A2L2TCW1

1133. Amine oxidase (AO-I and AO-II), EC 1.4.3.6
   Benzylamine + H2O + Oxygen → Benzaldehyde + Hydrogen peroxide + Ammonia  (cytoplasm)
   Genes: EDB82DRAFT_561048 or EDB82DRAFT_561048

1134. Resorcinol hydroxylase, EC 1.3.1.32
   NADPH + Oxygen + Resorcinol → Benzene-1,2,4-triol + H2O + NADP+  (cytoplasm)

1135. hydroxyquinol 1,2-dioxygenase, EC 1.13.11.37
   Benzene-1,2,4-triol + Oxygen → 2-Maleylacetate  (cytoplasm)
   Genes: EDB82DRAFT_356203

1136. Amine oxidase (maoN, AO-I, AO-II), EC 1.4.3.6
   Butylamine + H2O + Oxygen → Butanal + Hydrogen peroxide + Ammonia  (cytoplasm)
   Genes: EDB82DRAFT_440652 or EDB82DRAFT_561048 or EDB82DRAFT_561048 or EDB82DRAFT_440652

1137. Amine oxidase (maoN, AO-I, AO-II), EC 1.4.3.6
   H2O + Oxygen + Pentylamine → Hydrogen peroxide + Ammonia + Pentanal  (cytoplasm)
   Genes: EDB82DRAFT_561048 or EDB82DRAFT_561048

1138. Butanal dehydrogenase, EC 1.2.1.57
   CoA + NAD+ + Pentanal ⇌ Pentanoyl-CoA + NADH  (cytoplasm)

1139. Carnitine O-acetyltransferase, EC 2.3.1.7
   Pentanoyl-CoA + Carnitine ⇌ Pentanoyl-carnitine + CoA  (cytoplasm)

1140. N-acetylglucosamine deacetylase, EC 3.5.1.33
   H2O + N-Acetyl-D-glucosamine → Acetate + D-Glucosamine  (cytoplasm)
   Genes: EDB82DRAFT_546352 or EDB82DRAFT_108602

1141. Inorganic diphosphatase, EC 3.6.1.1
   H2O + Pyrophosphate → 2 Orthophosphate  (cytoplasm)
   Genes: A0A2L2T0W1

1142. Lactic acid dehydrogenase, EC 1.1.2.3
   2 Ferricytochrome c (mitochondrial) + (S)-Lactate (mitochondrial) → 2 Ferrocytochrome c (mitochondrial) + Pyruvate (mitochondrial)  (mitochondria)
   Genes: A0A2L2TDG9 or EDB82DRAFT_441200 or A0A2L2TJW1 or EDB82DRAFT_307433

1143. Mitochondrial enzyme D-lactate ferricytochrome c oxidoreductase, EC 1.1.2.4
   2 Ferricytochrome c (mitochondrial) + (R)-Lactate (mitochondrial) → 2 Ferrocytochrome c (mitochondrial) + Pyruvate (mitochondrial)  (mitochondria)
   Genes: A0A2L2SQW3 or EDB82DRAFT_464119 or EDB82DRAFT_472580

1144. NADPH oxidase, EC 1.6.3.1
   NADPH + Oxygen → Hydrogen peroxide + NADP+  (cytoplasm)
   Genes: EDB82DRAFT_98385

1145. Catalase (catR), EC 1.11.1.6
   2 Hydrogen peroxide → 2 H2O + Oxygen  (cytoplasm)
   Genes: EDB82DRAFT_476755 or EDB82DRAFT_476712 or EDB82DRAFT_476712

1146. Amidase/acetamidase, EC 3.5.1.4
   4-Guanidinobutanamide + H2O → 4-Guanidinobutanoate + Ammonia  (cytoplasm)
   Genes: A0A2L2T3F1 or A0A2L2TDK1 or A0A2L2TPE1 or EDB82DRAFT_499058 or A0A2L2SR89

1147. 4-guanidinobutyrase, EC 3.5.3.7
   4-Guanidinobutanoate + H2O → 4-Aminobutanoate + Urea  (cytoplasm)
   Genes: EDB82DRAFT_529247

1148. Threonine dehydratase, EC 4.3.1.19
   L-Threonine (mitochondrial) → Ammonia (mitochondrial) + 2-Oxobutanoate (mitochondrial)  (mitochondria)
   Genes: EDB82DRAFT_493300

1149. Homoaconitate hydratase, EC 4.2.1.36
   H2O + (Z)-But-1-ene-1,2,4-tricarboxylate ⇌ Homoisocitrate  (cytoplasm)
   Genes: A0A2L2TYX8

1150. Homoisocitrate dehydrogenase, EC 1.1.1.87
   Homoisocitrate + NAD+ ⇌ NADH + Oxaloglutarate  (cytoplasm)
   Genes: EDB82DRAFT_489081

1151. Non enzymatic reaction
   Oxaloglutarate → 2-Oxoadipate + CO2  (cytoplasm)

1152. Nitrilase, EC 3.5.5.1
   alpha-Aminopropiononitrile + 2 H2O → L-Alanine + Ammonia  (cytoplasm)
   Genes: EDB82DRAFT_487986 or EDB82DRAFT_487986 or EDB82DRAFT_491219 or EDB82DRAFT_473742 or EDB82DRAFT_483227 or EDB82DRAFT_487986 or EDB82DRAFT_202737 or A0A2L2TQR2 or EDB82DRAFT_493962

1153. Nitrilase, EC 3.5.5.1
   gamma-Amino-gamma-cyanobutanoate + 2 H2O → L-Glutamate + Ammonia  (cytoplasm)
   Genes: EDB82DRAFT_487986 or EDB82DRAFT_487986 or EDB82DRAFT_491219 or EDB82DRAFT_473742 or EDB82DRAFT_483227 or EDB82DRAFT_487986 or EDB82DRAFT_202737 or A0A2L2TQR2 or EDB82DRAFT_493962

1154. Glutathione-disulfide reductase, EC 1.8.1.7
   NADPH + Oxidized glutathione → NADP+ + 2 Glutathione  (cytoplasm)
   Genes: A0A2L2U1D6

1155. Adenylate kinase, EC 2.7.4.3
   AMP + ATP ⇌ 2 ADP  (cytoplasm)
   Genes: A0A2L2STP6 or A0A2L2TVX5

1156. Nucleoside-diphosphate kinase, EC 2.7.4.6
   ATP + GDP ⇌ ADP + GTP  (cytoplasm)
   Genes: A0A2L2TXM7

1157. Adenylate kinase, EC 2.7.4.3
   AMP + GTP ⇌ ADP + GDP  (cytoplasm)
   Genes: A0A2L2STP6 or A0A2L2TVX5

1158. Adenylate kinase, EC 2.7.4.6
   AMP + ITP ⇌ ADP + IDP  (cytoplasm)
   Genes: A0A2L2TXM7

1159. Inosine diphosphatase, EC 3.6.1.6
   H2O + IDP → IMP + Orthophosphate  (cytoplasm)
   Genes: A0A2L2SRK7

1160. 5'-nucleotidase, EC 3.1.3.5
   AMP + H2O → Adenosine + Orthophosphate  (cytoplasm)
   Genes: A0A2L2TIM1

1161. Nucleoside-diphosphate kinase, EC 2.7.4.6
   ATP + UDP ⇌ ADP + UTP  (cytoplasm)
   Genes: A0A2L2TXM7

1162. Adenylate kinase, EC 2.7.4.3
   AMP + UTP ⇌ ADP + UDP  (cytoplasm)
   Genes: A0A2L2STP6 or A0A2L2TVX5

1163. CTP synthase, EC 6.3.4.2
   ATP + Ammonia + UTP → ADP + CTP + Orthophosphate  (cytoplasm)
   Genes: A0A2L2SSD5

1164. 5'-nucleotidase, EC 3.1.3.5
   CMP + H2O → Cytidine + Orthophosphate  (cytoplasm)
   Genes: A0A2L2TIM1

1165. Uridine kinase, EC 2.7.1.48
   Cytidine + GTP → CMP + GDP  (cytoplasm)
   Genes: A0A2L2T969 or EDB82DRAFT_467244

1166. Cytidine deaminase, EC 3.5.4.5
   Cytidine + H2O → Ammonia + Uridine  (cytoplasm)
   Genes: EDB82DRAFT_522153

1167. CMP glycosylase, EC 3.2.2.10
   CMP + H2O → Cytosine + D-Ribose 5-phosphate  (cytoplasm)

1168. Cytosine deaminase, EC 3.5.4.1
   Cytosine + H2O → Ammonia + Uracil  (cytoplasm)

1169. 5'-nucleotidase, EC 3.1.3.5
   dCMP + H2O → Deoxycytidine + Orthophosphate  (cytoplasm)
   Genes: A0A2L2TIM1

1170. Deoxycytidine deaminase, EC 3.5.4.5
   Deoxycytidine + H2O → Deoxyuridine + Ammonia  (cytoplasm)
   Genes: EDB82DRAFT_522153

1171. Adenylate cyclase, EC 4.6.1.1
   ATP → Pyrophosphate + 3',5'-Cyclic AMP  (cytoplasm)
   Genes: A0A2L2TKJ9

1172. 3',5'-cyclic-nucleotide phosphodiesterase, EC 3.1.4.17
   H2O + 3',5'-Cyclic AMP → AMP  (cytoplasm)
   Genes: EDB82DRAFT_218732 or EDB82DRAFT_431345

1173. cAMP phosphomutase
   3',5'-Cyclic AMP → 2',3'-cyclic AMP  (cytoplasm)

1174. 3',5'-cyclic-nucleotide phosphodiesterase, EC 3.1.4.17
   H2O + 3',5'-Cyclic dAMP → dAMP  (cytoplasm)
   Genes: EDB82DRAFT_218732 or EDB82DRAFT_431345

1175. 5'-nucleotidase, EC 3.1.3.5
   dAMP + H2O → Deoxyadenosine + Orthophosphate  (cytoplasm)
   Genes: A0A2L2TIM1

1176. 3',5'-cyclic-nucleotide phosphodiesterase, EC 3.1.4.17
   H2O + 3',5'-Cyclic IMP → IMP  (cytoplasm)
   Genes: EDB82DRAFT_218732 or EDB82DRAFT_431345

1177. 3',5'-cyclic-nucleotide phosphodiesterase, low affinity, EC 3.1.4.17
   H2O + 3',5'-Cyclic GMP → GMP  (cytoplasm)
   Genes: EDB82DRAFT_218732 or EDB82DRAFT_431345

1178. 3',5'-cyclic-nucleotide phosphodiesterase, low affinity, EC 3.1.4.17
   H2O + 3',5'-Cyclic CMP → CMP  (cytoplasm)
   Genes: EDB82DRAFT_218732 or EDB82DRAFT_431345

1179. Adenylate kinase, EC 2.7.4.3
   AMP (mitochondrial) + ATP (mitochondrial) ⇌ 2 ADP (mitochondrial)  (mitochondria)
   Genes: A0A2L2STP6 or A0A2L2TVX5

1180. Adenylate kinase, EC 2.7.4.3
   AMP (mitochondrial) + GTP (mitochondrial) ⇌ ADP (mitochondrial) + GDP (mitochondrial)  (mitochondria)
   Genes: A0A2L2STP6 or A0A2L2TVX5

1181. Adenylate kinase, EC 2.7.4.3
   AMP (mitochondrial) + ITP (mitochondrial) ⇌ ADP (mitochondrial) + IDP (mitochondrial)  (mitochondria)
   Genes: A0A2L2STP6 or A0A2L2TVX5

1182. NAD kinase, EC 2.7.1.23
   ATP + NAD+ → ADP + NADP+  (cytoplasm)
   Genes: A0A2L2T5E0 or A0A2L2SUK0

1183. NADPH phosphatase
   H2O + NADP+ → NAD+ + Orthophosphate  (cytoplasm)

1184. acid phosphatase
   H2O + NAD+ → ADP + Nicotinamide-beta-riboside  (cytoplasm)

1185. Nicotinamide-nucleotide amidase, EC 3.5.1.42
   H2O + Nicotinamide-beta-riboside → Nicotinate D-ribonucleoside + Ammonia  (cytoplasm)

1186. NAD-glycohydrolase, EC 3.2.2.5
   H2O + NAD+ → ADP-ribose + Nicotinamide  (cytoplasm)

1187. ADP-ribose pyrophosphatase, EC 3.6.1.53
   ADP-ribose + H2O → AMP + D-Ribose 5-phosphate  (cytoplasm)
   Genes: A0A2L2T2B5

1188. NAD pyrophosphatase, EC 3.6.1.22
   H2O + NAD+ → AMP + Nicotinamide D-ribonucleotide  (cytoplasm)
   Genes: EDB82DRAFT_512240

1189. 5'-nucleotidase, EC 3.1.3.5
   H2O + Nicotinamide D-ribonucleotide → Nicotinamide-beta-riboside + Orthophosphate  (cytoplasm)
   Genes: A0A2L2TIM1

1190. benzonitrilase, EC 3.5.5.1
   3-cyanopyridine + 2 H2O → Ammonia + Nicotinate  (cytoplasm)
   Genes: EDB82DRAFT_487986 or EDB82DRAFT_487986 or EDB82DRAFT_491219 or EDB82DRAFT_473742 or EDB82DRAFT_483227 or EDB82DRAFT_487986 or EDB82DRAFT_202737 or A0A2L2TQR2 or EDB82DRAFT_493962

1191. Carnitine O-acetyltransferase, EC 2.3.1.7
   Dodecanoyl-carnitine + CoA → Dodecanoyl-CoA + Carnitine  (mitochondria)
   Genes: EDB82DRAFT_487321

1192. Carnitine O-acetyltransferase, EC 2.3.1.7
   Tetradecanoyl-carnitine + CoA → Tetradecanoyl-CoA + Carnitine  (mitochondria)
   Genes: EDB82DRAFT_487321

1193. Carnitine O-acetyltransferase, EC 2.3.1.7
   Tetradecenoyl-carnitine + CoA → Tetradecenoyl-CoA + Carnitine  (mitochondria)
   Genes: EDB82DRAFT_487321

1194. Carnitine O-acetyltransferase, EC 2.3.1.7
   Pentadecanoyl-carnitine + CoA → Pentadecanoyl-CoA + Carnitine  (mitochondria)
   Genes: EDB82DRAFT_487321

1195. Carnitine O-acetyltransferase, EC 2.3.1.7
   Hexadecanoyl-carnitine + CoA → Hexadecanoyl-CoA + Carnitine  (mitochondria)
   Genes: EDB82DRAFT_487321

1196. Carnitine O-acetyltransferase, EC 2.3.1.7
   Hexadecenoyl-carnitine + CoA → Hexadecenoyl-CoA + Carnitine  (mitochondria)
   Genes: EDB82DRAFT_487321

1197. Carnitine O-acetyltransferase, EC 2.3.1.7
   Hexadecadienoyl-carnitine + CoA → Hexadecadienoyl-CoA + Carnitine  (mitochondria)
   Genes: EDB82DRAFT_487321

1198. Carnitine O-acetyltransferase, EC 2.3.1.7
   Heptadecanoyl-carnitine + CoA → Heptadecanoyl-CoA + Carnitine  (mitochondria)
   Genes: EDB82DRAFT_487321

1199. Carnitine O-acetyltransferase, EC 2.3.1.7
   Heptadecenoyl-carnitine + CoA → Heptadecenoyl-CoA + Carnitine  (mitochondria)
   Genes: EDB82DRAFT_487321

1200. Carnitine O-acetyltransferase, EC 2.3.1.7
   Octadecanoyl-carnitine + CoA → Octadecanoyl-CoA + Carnitine  (mitochondria)
   Genes: EDB82DRAFT_487321

1201. Carnitine O-acetyltransferase, EC 2.3.1.7
   Octadecenoyl-carnitine + CoA → Octadecenoyl-CoA + Carnitine  (mitochondria)
   Genes: EDB82DRAFT_487321

1202. Carnitine O-acetyltransferase, EC 2.3.1.7
   Octadecadienoyl-carnitine + CoA → Octadecadienoyl-CoA + Carnitine  (mitochondria)
   Genes: EDB82DRAFT_487321

1203. Carnitine O-acetyltransferase, EC 2.3.1.7
   Octadecatrienoyl-carnitine + CoA → Octadecatrienoyl-CoA + Carnitine  (mitochondria)
   Genes: EDB82DRAFT_487321

1204. Carnitine O-acetyltransferase, EC 2.3.1.7
   Nonadecanoyl-carnitine + CoA → Nonadecanoyl-CoA + Carnitine  (peroxisome)
   Genes: EDB82DRAFT_487321

1205. Long-chain-acyl-CoA dehydrogenase, EC 1.3.99.13, 1.3.99.3
   Nonadecanoyl-CoA + FAD → Nonadec-2-enoyl-CoA + FADH2  (peroxisome)
   Genes: EDB82DRAFT_481083 or EDB82DRAFT_514068 or A0A2L2T6S4

1206. Enoyl-CoA hydratase, EC 4.2.1.17
   Nonadec-2-enoyl-CoA + H2O → 3-hydroxynonadecanoyl-CoA  (peroxisome)
   Genes: EDB82DRAFT_508659 or EDB82DRAFT_515555

1207. 3-hydroxyacyl-CoA dehydrogenase, EC 1.1.1.35
   3-hydroxynonadecanoyl-CoA + NAD+ → 3-oxononadecanoyl-CoA + NADH  (peroxisome)
   Genes: EDB82DRAFT_508659 or A0A2L2SZJ7

1208. 3-ketoacyl-CoA thiolase, EC 2.3.1.16
   3-oxononadecanoyl-CoA + CoA → Acetyl coenzyme A + Heptadecanoyl-CoA  (peroxisome)
   Genes: EDB82DRAFT_525327 or A0A2L2T300 or EDB82DRAFT_525327 or A0A2L2TBU5

1209. Carnitine O-acetyltransferase, EC 2.3.1.7
   Acetyl coenzyme A + Carnitine ⇌ Acetyl-carnitine + CoA  (peroxisome)
   Genes: EDB82DRAFT_487321 or EDB82DRAFT_487321

1210. Malate synthase, EC 2.3.3.9
   Acetyl coenzyme A + Glyoxylate + H2O → CoA + (S)-Malate  (peroxisome)
   Genes: EDB82DRAFT_144479 or EDB82DRAFT_144479

1211. Malate dehydrogenase, EC 1.1.1.37
   (S)-Malate + NAD+ ⇌ NADH + Oxaloacetate  (peroxisome)
   Genes: EDB82DRAFT_470791 or EDB82DRAFT_470791

1212. Malate dehydrogenase (NADP-specific) (malic enzyme), EC 1.1.1.40
   (S)-Malate + NADP+ → CO2 + NADPH + Pyruvate  (peroxisome)
   Genes: EDB82DRAFT_526726 or EDB82DRAFT_526726

1213. Carnitine O-acetyltransferase, EC 2.3.1.7
   Heptadecanoyl-CoA + Carnitine ⇌ Heptadecanoyl-carnitine + CoA  (peroxisome)

1214. Acyl-CoA dehydrogenase, EC 1.3.99.3
   Heptadecanoyl-CoA + FAD → Heptadec-2-enoyl-CoA + FADH2  (peroxisome)

1215. Enoyl-CoA hydratase, EC 4.2.1.17
   Heptadec-2-enoyl-CoA + H2O → 3-hydroxyheptadecanoyl-CoA  (peroxisome)

1216. 3-hydroxyacyl-CoA dehydrogenase, EC 1.1.1.35
   3-hydroxyheptadecanoyl-CoA + NAD+ → 3-oxoheptadecanoyl-CoA + NADH  (peroxisome)

1217. 3-ketoacyl-CoA thiolase, EC 2.3.1.16
   3-oxoheptadecanoyl-CoA + CoA → Acetyl coenzyme A + Pentadecanoyl-CoA  (peroxisome)

1218. Carnitine O-acetyltransferase, EC 2.3.1.7
   Pentadecanoyl-CoA + Carnitine ⇌ Pentadecanoyl-carnitine + CoA  (peroxisome)

1219. Acyl-CoA dehydrogenase, EC 1.3.99.3
   Pentadecanoyl-CoA + FAD → Pentadec-2-enoyl-CoA + FADH2  (peroxisome)

1220. Enoyl-CoA hydratase, EC 4.2.1.17
   Pentadec-2-enoyl-CoA + H2O → 3-hydroxypentadecanoyl-CoA  (peroxisome)

1221. 3-hydroxyacyl-CoA dehydrogenase, EC 1.1.1.35
   3-hydroxypentadecanoyl-CoA + NAD+ → 3-oxopentadecanoyl-CoA + NADH  (peroxisome)

1222. 3-ketoacyl-CoA thiolase, EC 2.3.1.16
   3-oxopentadecanoyl-CoA + CoA → Acetyl coenzyme A + Tridecanoyl-CoA  (peroxisome)

1223. Acyl-CoA dehydrogenase, EC 1.3.99.3
   Tridecanoyl-CoA + FAD → Tridec-2-enoyl-CoA + FADH2  (peroxisome)
   Genes: EDB82DRAFT_455424

1224. Enoyl-CoA hydratase, EC 4.2.1.17
   Tridec-2-enoyl-CoA + H2O → 3-hydroxytridecanoyl-CoA  (peroxisome)

1225. 3-hydroxyacyl-CoA dehydrogenase, EC 1.1.1.35
   3-hydroxytridecanoyl-CoA + NAD+ → 3-oxotridecanoyl-CoA + NADH  (peroxisome)

1226. 3-ketoacyl-CoA thiolase, EC 2.3.1.16
   3-oxotridecanoyl-CoA + CoA → Acetyl coenzyme A + Undecanoyl-CoA  (peroxisome)

1227. Acyl-CoA dehydrogenase, EC 1.3.99.3
   Undecanoyl-CoA + FAD → Undec-2-enoyl-CoA + FADH2  (peroxisome)

1228. Enoyl-CoA hydratase, EC 4.2.1.17
   Undec-2-enoyl-CoA + H2O → 3-hydroxyundecanoyl-CoA  (peroxisome)

1229. 3-hydroxyacyl-CoA dehydrogenase, EC 1.1.1.35
   3-hydroxyundecanoyl-CoA + NAD+ → 3-oxoundecanoyl-CoA + NADH  (peroxisome)

1230. 3-ketoacyl-CoA thiolase, EC 2.3.1.16
   3-oxoundecanoyl-CoA + CoA → Acetyl coenzyme A + Nonanoyl-CoA (mitochondrial)  (peroxisome)

1231. Acyl-CoA dehydrogenase, EC 1.3.99.3
   Nonanoyl-CoA (mitochondrial) + FAD → Non-2-enoyl-CoA + FADH2  (peroxisome)

1232. Enoyl-CoA hydratase, EC 4.2.1.17
   Non-2-enoyl-CoA + H2O → 3-hydroxynonanoyl-CoA  (peroxisome)

1233. 3-hydroxyacyl-CoA dehydrogenase, EC 1.1.1.35
   3-hydroxynonanoyl-CoA + NAD+ → 3-oxononanoyl-CoA + NADH  (peroxisome)

1234. 3-ketoacyl-CoA thiolase, EC 2.3.1.16
   3-oxononanoyl-CoA + CoA → Acetyl coenzyme A + Heptanoyl-CoA + 6 H+  (peroxisome)

1235. Acyl-CoA dehydrogenase, EC 1.3.99.3
   Heptanoyl-CoA + FAD → Hept-2-enoyl-CoA + FADH2  (peroxisome)

1236. Enoyl-CoA hydratase, EC 4.2.1.17
   Hept-2-enoyl-CoA + H2O → 3-hydroxyheptanoyl-CoA  (peroxisome)

1237. 3-hydroxyacyl-CoA dehydrogenase, EC 1.1.1.35
   3-hydroxyheptanoyl-CoA + NAD+ → 3-oxoheptanoyl-CoA + NADH  (peroxisome)

1238. 3-ketoacyl-CoA thiolase, EC 2.3.1.16
   3-oxoheptanoyl-CoA + CoA + 6 H+ → Acetyl coenzyme A + Pentanoyl-CoA  (peroxisome)

1239. Acyl-CoA dehydrogenase, EC 1.3.99.3
   Pentanoyl-CoA + FAD → Pent-2-enoyl-CoA + FADH2  (peroxisome)

1240. Enoyl-CoA hydratase, EC 4.2.1.17
   Pent-2-enoyl-CoA + H2O → 3-hydroxypentanoyl-CoA  (peroxisome)

1241. 3-hydroxyacyl-CoA dehydrogenase, EC 1.1.1.35
   3-hydroxypentanoyl-CoA + NAD+ → 3-oxopentanoyl-CoA + NADH  (peroxisome)

1242. 3-ketoacyl-CoA thiolase, EC 2.3.1.16
   3-oxopentanoyl-CoA + CoA → Acetyl coenzyme A + Propanoyl-CoA  (peroxisome)

1243. Carnitine O-acetyltransferase, EC 2.3.1.7
   Carnitine + Propanoyl-CoA ⇌ Propanoyl-carnitine + CoA  (peroxisome)

1244. Carnitine O-acetyltransferase, EC 2.3.1.7
   Dodecanoyl-CoA + Carnitine ⇌ Dodecanoyl-carnitine + CoA  (peroxisome)

1245. Carnitine O-acetyltransferase, EC 2.3.1.7
   Tetradecanoyl-CoA + Carnitine ⇌ Tetradecanoyl-carnitine + CoA  (peroxisome)

1246. Carnitine O-acetyltransferase, EC 2.3.1.7
   Tetradecenoyl-CoA + Carnitine ⇌ Tetradecenoyl-carnitine + CoA  (peroxisome)

1247. Carnitine O-acetyltransferase, EC 2.3.1.7
   Hexadecanoyl-CoA + Carnitine ⇌ Hexadecanoyl-carnitine + CoA  (peroxisome)

1248. Carnitine O-acetyltransferase, EC 2.3.1.7
   Hexadecenoyl-CoA + Carnitine ⇌ Hexadecenoyl-carnitine + CoA  (peroxisome)

1249. Carnitine O-acetyltransferase, EC 2.3.1.7
   Hexadecadienoyl-CoA + Carnitine ⇌ Hexadecadienoyl-carnitine + CoA  (peroxisome)

1250. Carnitine O-acetyltransferase, EC 2.3.1.7
   Octadecanoyl-CoA + Carnitine ⇌ Octadecanoyl-carnitine + CoA  (peroxisome)

1251. Carnitine O-acetyltransferase, EC 2.3.1.7
   Octadecenoyl-CoA + Carnitine ⇌ Octadecenoyl-carnitine + CoA  (peroxisome)

1252. Carnitine O-acetyltransferase, EC 2.3.1.7
   Octadecadienoyl-CoA + Carnitine ⇌ Octadecadienoyl-carnitine + CoA  (peroxisome)

1253. Carnitine O-acetyltransferase, EC 2.3.1.7
   Octadecatrienoyl-CoA + Carnitine ⇌ Octadecatrienoyl-carnitine + CoA  (peroxisome)

1254. Carnitine O-acetyltransferase, EC 2.3.1.7
   Heptadecenoyl-CoA + Carnitine ⇌ Heptadecenoyl-carnitine + CoA  (peroxisome)

1255. Carnitine O-acetyltransferase, EC 2.3.1.7
   Nonadecenoyl-carnitine + CoA → Nonadecenoyl-CoA + Carnitine  (peroxisome)
   Genes: EDB82DRAFT_487321

1256. Lumped beta oxidation for unsaturated fatty acid
   Nonadecenoyl-CoA + 8 CoA + 7 FAD + 9 H2O + 9 NAD+ → 8 Acetyl coenzyme A + 7 FADH2 + 9 NADH + Propanoyl-CoA  (peroxisome)

1257. Carnitine O-acetyltransferase, EC 2.3.1.7
   Nonadecadienoyl-carnitine + CoA → Nonadecadienoyl-CoA + Carnitine  (peroxisome)
   Genes: EDB82DRAFT_487321

1258. Lumped beta oxidation for unsaturated fatty acid
   Nonadecadienoyl-CoA + 8 CoA + 6 FAD + 9 H2O + 9 NAD+ → 8 Acetyl coenzyme A + 6 FADH2 + 9 NADH + Propanoyl-CoA  (peroxisome)

1259. Carnitine O-acetyltransferase, EC 2.3.1.7
   Eicosanoyl-carnitine + CoA → Eicosanoyl-CoA + Carnitine  (peroxisome)
   Genes: EDB82DRAFT_487321

1260. Long-chain-acyl-CoA dehydrogenase, EC 1.3.99.13, 1.3.99.3
   Eicosanoyl-CoA + FAD → Eicos-2-enoyl-CoA + FADH2  (peroxisome)
   Genes: EDB82DRAFT_481083 or EDB82DRAFT_514068 or A0A2L2T6S4

1261. Enoyl-CoA hydratase, EC 4.2.1.17
   Eicos-2-enoyl-CoA + H2O → 3-hydroxyeicosanoyl-CoA  (peroxisome)
   Genes: EDB82DRAFT_508659 or EDB82DRAFT_515555

1262. 3-hydroxyacyl-CoA dehydrogenase, EC 1.1.1.35
   3-hydroxyeicosanoyl-CoA + NAD+ → 3-oxoeicosanoyl-CoA + NADH  (peroxisome)
   Genes: EDB82DRAFT_508659 or A0A2L2SZJ7

1263. 3-ketoacyl-CoA thiolase, EC 2.3.1.16
   3-oxoeicosanoyl-CoA + CoA → Acetyl coenzyme A + Octadecanoyl-CoA  (peroxisome)
   Genes: EDB82DRAFT_525327 or A0A2L2T300 or EDB82DRAFT_525327 or A0A2L2TBU5

1264. Long chain fatty acid oxidase, EC 1.3.3.6
   Octadecanoyl-CoA + Oxygen → Octadec-2-enoyl-CoA + Hydrogen peroxide  (peroxisome)
   Genes: A0A2L2SYJ1 or A0A2L2SYJ1

1265. Enoyl-CoA hydratase, EC 4.2.1.17
   Octadec-2-enoyl-CoA + H2O → 3-hydroxyoctadecanoyl-CoA  (peroxisome)

1266. 3-hydroxyacyl-CoA dehydrogenase, EC 1.1.1.35
   3-hydroxyoctadecanoyl-CoA + NAD+ → 3-oxooctadecanoyl-CoA + NADH  (peroxisome)

1267. 3-ketoacyl-CoA thiolase, EC 2.3.1.16
   3-oxooctadecanoyl-CoA + CoA → Acetyl coenzyme A + Hexadecanoyl-CoA  (peroxisome)

1268. Long chain fatty acid oxidase, EC 1.3.3.6
   Hexadecanoyl-CoA + Oxygen → Hexadec-2-enoyl-CoA + Hydrogen peroxide  (peroxisome)
   Genes: A0A2L2SYJ1 or A0A2L2SYJ1

1269. Enoyl-CoA hydratase, EC 4.2.1.17
   Hexadec-2-enoyl-CoA + H2O → 3-hydroxyhexadecanoyl-CoA  (peroxisome)

1270. 3-hydroxyacyl-CoA dehydrogenase, EC 1.1.1.35
   3-hydroxyhexadecanoyl-CoA + NAD+ → 3-oxohexadecanoyl-CoA + NADH  (peroxisome)

1271. 3-ketoacyl-CoA thiolase, EC 2.3.1.16
   3-oxohexadecanoyl-CoA + CoA → Acetyl coenzyme A + Tetradecanoyl-CoA  (peroxisome)

1272. Long chain fatty acid oxidase, EC 1.3.3.6
   Tetradecanoyl-CoA + Oxygen → Tetradec-2-enoyl-CoA + Hydrogen peroxide  (peroxisome)
   Genes: A0A2L2SYJ1 or A0A2L2SYJ1

1273. Enoyl-CoA hydratase, EC 4.2.1.17
   Tetradec-2-enoyl-CoA + H2O → 3-hydroxytetradecanoyl-CoA  (peroxisome)

1274. 3-hydroxyacyl-CoA dehydrogenase, EC 1.1.1.35
   3-hydroxytetradecanoyl-CoA + NAD+ → 3-oxotetradecanoyl-CoA + NADH  (peroxisome)

1275. 3-ketoacyl-CoA thiolase, EC 2.3.1.16
   3-oxotetradecanoyl-CoA + CoA → Acetyl coenzyme A + Dodecanoyl-CoA  (peroxisome)

1276. Acyl-CoA dehydrogenase, EC 1.3.99.3
   Dodecanoyl-CoA + FAD → Dodec-2-enoyl-CoA + FADH2  (peroxisome)

1277. Enoyl-CoA hydratase, EC 4.2.1.17
   Dodec-2-enoyl-CoA + H2O → 3-hydroxydodecanoyl-CoA  (peroxisome)

1278. 3-hydroxyacyl-CoA dehydrogenase, EC 1.1.1.35
   3-hydroxydodecanoyl-CoA + NAD+ → 3-oxododecanoyl-CoA + NADH  (peroxisome)

1279. 3-ketoacyl-CoA thiolase, EC 2.3.1.16
   3-oxododecanoyl-CoA + CoA → Acetyl coenzyme A + Decanoyl-CoA  (peroxisome)

1280. Acyl-CoA dehydrogenase, EC 1.3.99.3
   Decanoyl-CoA + FAD → Dec-2-enoyl-CoA + FADH2  (peroxisome)

1281. Enoyl-CoA hydratase, EC 4.2.1.17
   Dec-2-enoyl-CoA + H2O → 3-hydroxydecanoyl-CoA  (peroxisome)

1282. 3-hydroxyacyl-CoA dehydrogenase, EC 1.1.1.35
   3-hydroxydecanoyl-CoA + NAD+ → 3-oxodecanoyl-CoA + NADH  (peroxisome)

1283. 3-ketoacyl-CoA thiolase, EC 2.3.1.16
   3-oxodecanoyl-CoA + CoA → Acetyl coenzyme A + Octanoyl-CoA  (peroxisome)

1284. Acyl-CoA dehydrogenase, EC 1.3.99.3
   Octanoyl-CoA + FAD → Oct-2-enoyl-CoA + FADH2  (peroxisome)

1285. Enoyl-CoA hydratase, EC 4.2.1.17
   Oct-2-enoyl-CoA + H2O → 3-hydroxyoctanoyl-CoA  (peroxisome)

1286. 3-hydroxyacyl-CoA dehydrogenase, EC 1.1.1.35
   3-hydroxyoctanoyl-CoA + NAD+ → 3-oxooctanoyl-CoA + NADH  (peroxisome)

1287. 3-ketoacyl-CoA thiolase, EC 2.3.1.16
   3-oxooctanoyl-CoA + CoA → Acetyl coenzyme A + Hexanoyl-CoA  (peroxisome)

1288. Acyl-CoA dehydrogenase, EC 1.3.99.3
   Hexanoyl-CoA + FAD → Hex-2-enoyl-CoA + FADH2  (peroxisome)

1289. Enoyl-CoA hydratase, EC 4.2.1.17
   Hex-2-enoyl-CoA + H2O → 3-hydroxyhexanoyl-CoA  (peroxisome)

1290. 3-hydroxyacyl-CoA dehydrogenase, EC 1.1.1.35
   3-hydroxyhexanoyl-CoA + NAD+ → 3-oxohexanoyl-CoA + NADH  (peroxisome)

1291. 3-ketoacyl-CoA thiolase, EC 2.3.1.16
   3-oxohexanoyl-CoA + CoA → Acetyl coenzyme A + Butanoyl-CoA  (peroxisome)

1292. Acyl-CoA dehydrogenase, EC 1.3.99.3
   Butanoyl-CoA + FAD → But-2-enoyl-CoA + FADH2  (peroxisome)